Exchange and demand reactions in Macrococcoides caseolyticum JCSC5402
Subsystem of KBase model GCF_000010585.1, a genome-scale metabolic model of Macrococcoides caseolyticum JCSC5402. It holds 113 reactions.

Boundary reactions, extracellular space, leaves the system: Gly-Gln; ARSENOBETAINE; L-Serine; GLCN; BET; Gly-Cys; D-Alanine; Choline sulfate; D-Mannitol; L-methionine R-oxide; Deoxyguanosine; Gly-Met; Thymidine; Spermidine; Inosine; gly-asp-L; N-Acetyl-D-glucosamine; L-Alanine; Butyro-betaine; Deoxycytidine; Gly-Phe; Ornithine; Thyminose; Glycerol-3-phosphate; D-Methionine; Sorbitol; Hg2+; Sucrose; Maltose; Nitrite; Ala-His; Adenosine; Uracil; Ursin; Uridine; Cys-Gly; L-Valine; Ala-Gln; Cd2+; BIOT; L-alanylglycine; Ala-Leu; L-Methionine S-oxide; L-Glutamate; GLUM; L-Arabinose; Pb; L-Methionine; Arsenate; CO2; L-Arginine; Gly-Tyr; Carnitine; Riboflavin; ala-L-asp-L; Gly-Leu; ala-L-glu-L; L-Lysine; Nitrate; Ferrichrome; gly-glu-L; Cytidine; Deoxyadenosine; met-L-ala-L; Deoxyinosine; L-Leucine; 4-Hydroxy-benzylalcohol; D-Ribose; Arsenite; gly-pro-L; Glycerol; PPi; Putrescine; TRHL; L-Proline; Deoxyuridine; Glycine; Salicin; L-Isoleucine; Dulcose; D-Mannose; L-Lactate; XAN; Nicotinamide ribonucleotide; D-Serine; Choline; Formate; ala-L-Thr-L; crotonobetaine; Fe(III)dicitrate; gly-asn-L; Citrate; D-Fructose.

Boundary reactions, extracellular space, both ways: Fe2+; Ca2+; O2; H+; Sulfate; Mn2+; Cl-; fe3; K+; Co2+; Phosphate; Cu2+; Zn2+; Mg; D-Glucose; NH3; Na+; H2O.

Boundary reactions, cytosol, leaves the system: Biomass; glycogen(n-1).